One subsystem of Mouse-GEM, a genome-scale metabolic model of Mus musculus, version 2.1.0: 66 reactions and 65 genes.

1. cytochrome P450 (testosterone), EC 1.14.14.1
   2 H+ + O2 + testosterone => 19-hydroxytestosterone + H2O  (cytosol)
   Genes: Cyp19a1
   Evidence: PMID 34095690

2. cytochrome P450 (19-hydroxytestosterone), EC 1.14.14.1
   19-hydroxytestosterone + 2 H+ + O2 => 19-oxo-testosterone + 2 H2O  (cytosol)
   Genes: Cyp19a1
   Evidence: PMID 34095690

3. cytochrome P450 (19-oxo-testosterone), EC 1.14.14.1
   19-oxo-testosterone + NADPH + O2 => estradiol-17beta + formate + H2O + NADP+  (cytosol)
   Genes: Cyp19a1
   Evidence: PMID 34095690

4. Estradiol-17beta:NADP+ 17-oxidoreductase, EC 1.1.1.62
   estrone + H+ + NADPH <=> estradiol-17beta + NADP+  (cytosol)
   Genes: Hsd17b6 or Hsd17b2 or Hsd17b1 or Hsd17b7 or Hsd17b12 or Hsd17b11 or Hsd17b8
   Evidence: PMID 19027824

5. unspecific monooxygenase (estradiol-17beta), EC 1.14.14.1
   estradiol-17beta + H+ + NADPH + O2 => 2-hydroxyestradiol-17beta + H2O + NADP+  (cytosol)
   Genes: Cyp3a57 or Cyp2d22 or Cyp3a16 or Cyp3a41a or Cyp3a41b or Cyp3a44 or Cyp2c55 or Cyp2e1 or Cyp2j6 or Cyp2j9 or Cyp19a1 or Cyp1b1 or Cyp2c29 or Cyp2c38 or Cyp2c39 or Cyp2c65 or Cyp2c66 or Cyp1a1 or Cyp1a2 or Cyp4b1 or Cyp3a13 or Cyp2s1 or Cyp4f40 or Cyp4f14 or Cyp2b10 or Cyp2f2 or Cyp2a4 or Cyp2a5
   Evidence: PMID 9380738

6. catechol O-methyltransferase (2-hydroxy-3-methoxy-17beta-estradiol), EC 2.1.1.6
   2-hydroxy-3-methoxy-17beta-estradiol + H+ + SAH <=> 2-hydroxyestradiol-17beta + SAM  (cytosol)
   Genes: Comt or Tomt
   Evidence: PMID 9380738, 11559542

7. catechol O-methyltransferase (2-hydroxyestradiol-17beta), EC 2.1.1.6
   2-hydroxyestradiol-17beta + SAM <=> 2-methoxyestradiol-17beta + H+ + SAH  (cytosol)
   Genes: Comt or Tomt
   Evidence: PMID 11559542

8. peroxidase (17beta-estradiol-2,3-semiquinone), EC 1.11.1.7, 1.11.1.8, 1.11.2.2
   17beta-estradiol-2,3-semiquinone + 2 H2O <=> 2-hydroxyestradiol-17beta + H+ + H2O2  (cytosol)
   Genes: Mpo or Tpo or Prdx6 or Epx or Lpo

9. cytochrome P450 (estradiol-17beta), EC 1.14.14.55
   estradiol-17beta + H+ + NADPH + O2 => 4-hydroxy-17beta-estradiol + H2O + NADP+  (cytosol)
   Genes: Cyp3a13
   Evidence: PMID 1449532, 9380738

10. catechol O-methyltransferase (4-hydroxy-17beta-estradiol), EC 2.1.1.6
   4-hydroxy-17beta-estradiol + SAM <=> 4-methoxy-17beta-estradiol + H+ + SAH  (cytosol)
   Genes: Comt or Tomt
   Evidence: PMID 9380738, 11559542

11. peroxidase (17beta-estradiol-3,4-semiquinone), EC 1.11.1.7, 1.11.1.8, 1.11.2.2
   17beta-estradiol-3,4-semiquinone + 2 H2O <=> 4-hydroxy-17beta-estradiol + H2O2  (cytosol)
   Genes: Mpo or Tpo or Prdx6 or Epx or Lpo

12. 19-hydroxyandrostenedione,NADPH-hemoprotein reductase:oxygen 19-oxidoreductase, EC 1.14.14.1
   4-androstene-3,17-dione + 2 H+ + O2 => 19-hydroxyandrostenedione + H2O  (cytosol)
   Genes: Cyp19a1
   Evidence: PMID 34095690

13. cytochrome P450 (19-hydroxyandrostenedione), EC 1.14.14.1
   19-hydroxyandrostenedione + 2 H+ + O2 => 19-oxoandrostenedione + 2 H2O  (cytosol)
   Genes: Cyp19a1
   Evidence: PMID 34095690

14. cytochrome P450 (19-oxoandrostenedione), EC 1.14.14.1
   19-oxoandrostenedione + NADPH + O2 => estrone + formate + H2O + NADP+  (cytosol)
   Genes: Cyp19a1
   Evidence: PMID 34095690

15. 3'-Phosphoadenylylsulfate:estrone 3-sulfotransferase, EC 2.8.2.4
   estrone + PAPS => estrone 3-sulfate + H+ + PAP  (cytosol)
   Genes: Sult1e1 or Sult1a1

16. Estrone 3-sulfate sulfohydrolase, EC 3.1.6.1, 3.1.6.2
   estrone 3-sulfate + H2O => estrone + H+ + sulfate  (cytosol)
   Genes: Sts
   Evidence: PMID 37951289

17. cytochrome P450 (estrone), EC 1.14.14.55
   estrone + H+ + NADPH + O2 => 4-hydroxyestrone + H2O + NADP+  (cytosol)
   Genes: Cyp3a13
   Evidence: PMID 9380738, 1449532

18. catechol O-methyltransferase (4-hydroxyestrone), EC 2.1.1.6
   4-hydroxyestrone + SAM <=> 4-methoxyestrone + H+ + SAH  (cytosol)
   Genes: Comt or Tomt
   Evidence: PMID 9380738, 11559542

19. peroxidase (4-hydroxyestrone), EC 1.11.1.7, 1.11.1.8, 1.11.2.2
   4-hydroxyestrone + H+ + H2O2 <=> estrone-3,4-semiquinone + 2 H2O  (cytosol)
   Genes: Mpo or Tpo or Prdx6 or Epx or Lpo

20. estrone-3,4-semiquinone to estrone-3,4-quinone conversion
   estrone-3,4-semiquinone + O2 => estrone-3,4-quinone + H+ + O2-  (cytosol)
   Evidence: PMID 9380738

21. glutathione transferase (4-hydroxyestrone-2-S-glutathione), EC 2.5.1.18
   4-hydroxyestrone-2-S-glutathione <=> estrone-3,4-quinone + GSH  (cytosol)
   Genes: Mgst1 or Gsto2 or Gstp1 or Gstp2 or Mgst2 or Gstz1 or Gstt2 or Gstm2 or Gstm5 or Mgst3 or Gsto1 or Hpgds or Gstm4 or Gsta13 or Gsta1 or Gsta2 or Gsta5 or Gstk1 or Gstm7
   Evidence: PMID 9380738, 12119004

22. glutathione transferase (2-hydroxyestrone-1-S-glutathione), EC 2.5.1.18
   2-hydroxyestrone-1-S-glutathione <=> estrone-2,3-quinone + GSH  (cytosol)
   Genes: Mgst1 or Gsto2 or Gstp1 or Gstp2 or Mgst2 or Gstz1 or Gstt2 or Gstm2 or Gstm5 or Mgst3 or Gsto1 or Hpgds or Gstm4 or Gsta13 or Gsta1 or Gsta2 or Gsta5 or Gstk1 or Gstm7
   Evidence: PMID 9380738, 12119004

23. glutathione transferase (2-hydroxyestrone-4-S-glutathione), EC 2.5.1.18
   2-hydroxyestrone-4-S-glutathione <=> estrone-2,3-quinone + GSH  (cytosol)
   Genes: Mgst1 or Gsto2 or Gstp1 or Gstp2 or Mgst2 or Gstz1 or Gstt2 or Gstm2 or Gstm5 or Mgst3 or Gsto1 or Hpgds or Gstm4 or Gsta13 or Gsta1 or Gsta2 or Gsta5 or Gstk1 or Gstm7
   Evidence: PMID 9380738

24. glutathione transferase (17beta-estradiol-3,4-quinone), EC 2.5.1.18
   17beta-estradiol-3,4-quinone + GSH <=> 4-hydroxy-17beta-estradiol-2-S-glutathione  (cytosol)
   Genes: Mgst1 or Gsto2 or Gstp1 or Gstp2 or Mgst2 or Gstz1 or Gstt2 or Gstm2 or Gstm5 or Mgst3 or Gsto1 or Hpgds or Gstm4 or Gsta13 or Gsta1 or Gsta2 or Gsta5 or Gstk1 or Gstm7
   Evidence: PMID 12119004, 9380738

25. glutathione transferase (17beta-estradiol-2,3-quinone), EC 2.5.1.18
   17beta-estradiol-2,3-quinone + GSH <=> 2-hydroxy-17beta-estradiol-4-S-glutathione  (cytosol)
   Genes: Mgst1 or Gsto2 or Gstp1 or Gstp2 or Mgst2 or Gstz1 or Gstt2 or Gstm2 or Gstm5 or Mgst3 or Gsto1 or Hpgds or Gstm4 or Gsta13 or Gsta1 or Gsta2 or Gsta5 or Gstk1 or Gstm7
   Evidence: PMID 9705753

26. glutathione transferase (17beta-estradiol-2,3-quinone), EC 2.5.1.18
   17beta-estradiol-2,3-quinone + GSH <=> 2-hydroxy-17beta-estradiol-1-S-glutathione  (cytosol)
   Genes: Mgst1 or Gsto2 or Gstp1 or Gstp2 or Mgst2 or Gstz1 or Gstt2 or Gstm2 or Gstm5 or Mgst3 or Gsto1 or Hpgds or Gstm4 or Gsta13 or Gsta1 or Gsta2 or Gsta5 or Gstk1 or Gstm7
   Evidence: PMID 9380738

27. unspecific monooxygenase (estrone), EC 1.14.14.1
   estrone + H+ + NADPH + O2 => 16alpha-hydroxyestrone + H2O + NADP+  (cytosol)
   Genes: Cyp3a57 or Cyp2d22 or Cyp3a16 or Cyp3a41a or Cyp3a41b or Cyp3a44 or Cyp2e1 or Cyp2j6 or Cyp2j9 or Cyp19a1 or Cyp1b1 or Cyp2c29 or Cyp2c38 or Cyp2c39 or Cyp2c65 or Cyp2c66 or Cyp1a1 or Cyp1a2 or Cyp4b1 or Cyp2u1 or Cyp3a13 or Cyp2s1 or Cyp4f40 or Cyp4f14 or Cyp2b10 or Cyp2f2 or Cyp2a4 or Cyp2a5
   Evidence: PMID 12038704, 10337002

28. cytochrome P450 (estrone), EC 1.14.14.55
   estrone + H+ + NADPH + O2 => 2-hydroxyestrone + H2O + NADP+  (cytosol)
   Genes: Cyp3a13
   Evidence: PMID 9380738, 1449532

29. S-adenosyl-L-methionine:2-Hydroxyestrone O-methyltransferase, EC 2.1.1.6
   2-hydroxyestrone + SAM <=> 2-methoxyestrone + H+ + SAH  (cytosol)
   Genes: Comt or Tomt
   Evidence: PMID 11559542, 9380738

30. catechol O-methyltransferase (2-hydroxy-3-methoxyestrone), EC 2.1.1.6
   2-hydroxy-3-methoxyestrone + H+ + SAH <=> 2-hydroxyestrone + SAM  (cytosol)
   Genes: Comt or Tomt
   Evidence: PMID 9380738, 11559542

31. peroxidase (2-hydroxyestrone), EC 1.11.1.7, 1.11.1.8, 1.11.2.2
   2-hydroxyestrone + H+ + H2O2 <=> estrone-2,3-semiquinone + 2 H2O  (cytosol)
   Genes: Mpo or Tpo or Prdx6 or Epx or Lpo

32. estrone-2,3-semiquinone to estrone-2,3-quinone conversion
   estrone-2,3-semiquinone + O2 => estrone-2,3-quinone + H+ + O2-  (cytosol)
   Evidence: PMID 9380738

33. unspecific monooxygenase (estradiol-17beta), EC 1.14.14.1
   estradiol-17beta + H+ + NADPH + O2 => 2-hydroxyestradiol-17beta + H2O + NADP+  (endoplasmic reticulum)
   Genes: Cyp3a57 or Cyp2d22 or Cyp3a16 or Cyp3a41a or Cyp3a41b or Cyp3a44 or Cyp2e1 or Cyp19a1 or Cyp1b1 or Cyp2c29 or Cyp2c38 or Cyp2c39 or Cyp2c65 or Cyp2c66 or Cyp1a1 or Cyp1a2 or Cyp4b1 or Cyp2u1 or Cyp3a13 or Cyp2s1 or Cyp4f40 or Cyp4f14 or Cyp2b10 or Cyp2f2 or Cyp2a4 or Cyp2a5
   Evidence: PMID 9380738

34. cytochrome P450 (estradiol-17beta), EC 1.14.14.55
   estradiol-17beta + H+ + NADPH + O2 => 4-hydroxy-17beta-estradiol + H2O + NADP+  (endoplasmic reticulum)
   Genes: Cyp3a13
   Evidence: PMID 1449532, 9380738

35. cytochrome P450 (estrone), EC 1.14.14.55
   estrone + H+ + NADPH + O2 => 4-hydroxyestrone + H2O + NADP+  (lysosome)
   Genes: Cyp3a13
   Evidence: PMID 9380738, 1449532

36. peroxidase (4-hydroxyestrone), EC 1.11.1.7, 1.11.1.8, 1.11.2.2
   4-hydroxyestrone + H+ + H2O2 <=> estrone-3,4-semiquinone + 2 H2O  (lysosome)
   Genes: Mpo or Prdx6 or Epx or Lpo

37. cytochrome P450 (estrone), EC 1.14.14.55
   estrone + H+ + NADPH + O2 => 4-hydroxyestrone + H2O + NADP+  (endoplasmic reticulum)
   Genes: Cyp3a13
   Evidence: PMID 9380738, 1449532

38. peroxidase (4-hydroxyestrone), EC 1.11.1.7, 1.11.1.8, 1.11.2.2
   4-hydroxyestrone + H+ + H2O2 <=> estrone-3,4-semiquinone + 2 H2O  (endoplasmic reticulum)
   Genes: Mpo or Tpo or Prdx6 or Epx or Lpo

39. unspecific monooxygenase (estrone), EC 1.14.14.1
   estrone + H+ + NADPH + O2 => 16alpha-hydroxyestrone + H2O + NADP+  (endoplasmic reticulum)
   Genes: Cyp3a57 or Cyp2d22 or Cyp3a16 or Cyp3a41a or Cyp3a41b or Cyp3a44 or Cyp2c55 or Cyp2e1 or Cyp2j6 or Cyp2j9 or Cyp19a1 or Cyp1b1 or Cyp2c29 or Cyp2c38 or Cyp2c39 or Cyp2c65 or Cyp2c66 or Cyp1a1 or Cyp1a2 or Cyp4b1 or Cyp3a13 or Cyp2s1 or Cyp4f40 or Cyp2b10 or Cyp2f2 or Cyp2a4 or Cyp2a5
   Evidence: PMID 12038704, 10337002

40. cytochrome P450 (estrone), EC 1.14.14.55
   estrone + H+ + NADPH + O2 => 2-hydroxyestrone + H2O + NADP+  (lysosome)
   Genes: Cyp3a13
   Evidence: PMID 9380738, 1449532

41. peroxidase (2-hydroxyestrone), EC 1.11.1.7, 1.11.1.8, 1.11.2.2
   2-hydroxyestrone + H+ + H2O2 <=> estrone-2,3-semiquinone + 2 H2O  (lysosome)
   Genes: Mpo or Tpo or Prdx6 or Epx or Lpo

42. cytochrome P450 (estrone), EC 1.14.14.55
   estrone + H+ + NADPH + O2 => 2-hydroxyestrone + H2O + NADP+  (endoplasmic reticulum)
   Genes: Cyp3a13
   Evidence: PMID 9380738, 1449532

43. S-adenosyl-L-methionine:2-Hydroxyestrone O-methyltransferase, EC 2.1.1.6
   2-hydroxyestrone + SAM <=> 2-methoxyestrone + H+ + SAH  (endoplasmic reticulum)
   Genes: Comt or Tomt
   Evidence: PMID 11559542, 9380738

44. peroxidase (2-hydroxyestrone), EC 1.11.1.7, 1.11.1.8, 1.11.2.2
   2-hydroxyestrone + H+ + H2O2 <=> estrone-2,3-semiquinone + 2 H2O  (endoplasmic reticulum)
   Genes: Mpo or Tpo or Prdx6 or Epx or Lpo

45. glutathione transferase (2-hydroxyestrone-1-S-glutathione), EC 2.5.1.18
   2-hydroxyestrone-1-S-glutathione <=> estrone-2,3-quinone + GSH  (mitochondria)
   Genes: Mgst1 or Gsto2 or Gstp1 or Gstp2 or Mgst2 or Gstz1 or Gstt2 or Gstm2 or Gstm5 or Mgst3 or Gsto1 or Hpgds or Gstm4 or Gsta13 or Gsta1 or Gsta2 or Gsta5 or Gstk1 or Gstm7
   Evidence: PMID 9380738, 12119004

46. glutathione transferase (2-hydroxyestrone-4-S-glutathione), EC 2.5.1.18
   2-hydroxyestrone-4-S-glutathione <=> estrone-2,3-quinone + GSH  (mitochondria)
   Genes: Mgst1 or Gsto2 or Gstp1 or Gstp2 or Mgst2 or Gstz1 or Gstt2 or Gstm2 or Gstm5 or Mgst3 or Gsto1 or Hpgds or Gstm4 or Gsta13 or Gsta1 or Gsta2 or Gsta5 or Gstk1 or Gstm7
   Evidence: PMID 9380738

47. glutathione transferase (4-hydroxyestrone-2-S-glutathione), EC 2.5.1.18
   4-hydroxyestrone-2-S-glutathione <=> estrone-3,4-quinone + GSH  (mitochondria)
   Genes: Mgst1 or Gsto2 or Gstp1 or Gstp2 or Mgst2 or Gstz1 or Gstt2 or Gstm2 or Gstm5 or Mgst3 or Gsto1 or Hpgds or Gstm4 or Gsta13 or Gsta1 or Gsta2 or Gsta5 or Gstk1 or Gstm7
   Evidence: PMID 9380738, 12119004

48. glutathione transferase (17beta-estradiol-3,4-quinone), EC 2.5.1.18
   17beta-estradiol-3,4-quinone + GSH <=> 4-hydroxy-17beta-estradiol-2-S-glutathione  (mitochondria)
   Genes: Mgst1 or Gsto2 or Gstp1 or Gstp2 or Mgst2 or Gstz1 or Gstt2 or Gstm2 or Gstm5 or Mgst3 or Gsto1 or Hpgds or Gstm4 or Gsta13 or Gsta1 or Gsta2 or Gsta5 or Gstk1 or Gstm7
   Evidence: PMID 12119004, 9380738

49. glutathione transferase (17beta-estradiol-2,3-quinone), EC 2.5.1.18
   17beta-estradiol-2,3-quinone + GSH <=> 2-hydroxy-17beta-estradiol-4-S-glutathione  (mitochondria)
   Genes: Mgst1 or Gsto2 or Gstp1 or Gstp2 or Mgst2 or Gstz1 or Gstt2 or Gstm2 or Gstm5 or Mgst3 or Gsto1 or Hpgds or Gstm4 or Gsta13 or Gsta1 or Gsta2 or Gsta5 or Gstk1 or Gstm7
   Evidence: PMID 9705753

50. glutathione transferase (17beta-estradiol-2,3-quinone), EC 2.5.1.18
   17beta-estradiol-2,3-quinone + GSH <=> 2-hydroxy-17beta-estradiol-1-S-glutathione  (mitochondria)
   Genes: Mgst1 or Gsto2 or Gstp1 or Gstp2 or Mgst2 or Gstz1 or Gstt2 or Gstm2 or Gstm5 or Mgst3 or Gsto1 or Hpgds or Gstm4 or Gsta13 or Gsta1 or Gsta2 or Gsta5 or Gstk1 or Gstm7
   Evidence: PMID 9380738

51. glutathione transferase (2-hydroxyestrone-1-S-glutathione), EC 2.5.1.18
   2-hydroxyestrone-1-S-glutathione <=> estrone-2,3-quinone + GSH  (endoplasmic reticulum)
   Genes: Mgst1 or Gsto2 or Gstp1 or Gstp2 or Mgst2 or Gstz1 or Gstt2 or Gstm2 or Gstm5 or Mgst3 or Gsto1 or Hpgds or Gstm4 or Gsta13 or Gsta1 or Gsta2 or Gsta5 or Gstk1 or Gstm7
   Evidence: PMID 9380738, 12119004

52. glutathione transferase (2-hydroxyestrone-4-S-glutathione), EC 2.5.1.18
   2-hydroxyestrone-4-S-glutathione <=> estrone-2,3-quinone + GSH  (endoplasmic reticulum)
   Genes: Mgst1 or Gsto2 or Gstp1 or Gstp2 or Mgst2 or Gstz1 or Gstt2 or Gstm2 or Gstm5 or Mgst3 or Gsto1 or Hpgds or Gstm4 or Gsta13 or Gsta1 or Gsta2 or Gsta5 or Gstk1 or Gstm7
   Evidence: PMID 9380738

53. glutathione transferase (4-hydroxyestrone-2-S-glutathione), EC 2.5.1.18
   4-hydroxyestrone-2-S-glutathione <=> estrone-3,4-quinone + GSH  (endoplasmic reticulum)
   Genes: Mgst1 or Gsto2 or Gstp1 or Gstp2 or Mgst2 or Gstz1 or Gstt2 or Gstm2 or Gstm5 or Mgst3 or Gsto1 or Hpgds or Gstm4 or Gsta13 or Gsta1 or Gsta2 or Gsta5 or Gstk1 or Gstm7
   Evidence: PMID 9380738, 12119004

54. glutathione transferase (17beta-estradiol-3,4-quinone), EC 2.5.1.18
   17beta-estradiol-3,4-quinone + GSH <=> 4-hydroxy-17beta-estradiol-2-S-glutathione  (endoplasmic reticulum)
   Genes: Mgst1 or Gsto2 or Gstp1 or Gstp2 or Mgst2 or Gstz1 or Gstt2 or Gstm2 or Gstm5 or Mgst3 or Gsto1 or Hpgds or Gstm4 or Gsta13 or Gsta1 or Gsta2 or Gsta5 or Gstk1 or Gstm7
   Evidence: PMID 12119004, 9380738

55. glutathione transferase (17beta-estradiol-2,3-quinone), EC 2.5.1.18
   17beta-estradiol-2,3-quinone + GSH <=> 2-hydroxy-17beta-estradiol-4-S-glutathione  (endoplasmic reticulum)
   Genes: Mgst1 or Gsto2 or Gstp1 or Gstp2 or Mgst2 or Gstz1 or Gstt2 or Gstm2 or Gstm5 or Mgst3 or Gsto1 or Hpgds or Gstm4 or Gsta13 or Gsta1 or Gsta2 or Gsta5 or Gstk1 or Gstm7
   Evidence: PMID 9705753

56. glutathione transferase (17beta-estradiol-2,3-quinone), EC 2.5.1.18
   17beta-estradiol-2,3-quinone + GSH <=> 2-hydroxy-17beta-estradiol-1-S-glutathione  (endoplasmic reticulum)
   Genes: Mgst1 or Gsto2 or Gstp1 or Gstp2 or Mgst2 or Gstz1 or Gstt2 or Gstm2 or Gstm5 or Mgst3 or Gsto1 or Hpgds or Gstm4 or Gsta13 or Gsta1 or Gsta2 or Gsta5 or Gstk1 or Gstm7
   Evidence: PMID 9380738

57. glutathione transferase (2-hydroxyestrone-1-S-glutathione), EC 2.5.1.18
   2-hydroxyestrone-1-S-glutathione <=> estrone-2,3-quinone + GSH  (peroxisome)
   Genes: Mgst1 or Gsto2 or Gstp1 or Gstp2 or Mgst2 or Gstz1 or Gstt2 or Gstm2 or Gstm5 or Mgst3 or Gsto1 or Hpgds or Gstm4 or Gsta13 or Gsta1 or Gsta2 or Gsta5 or Gstk1 or Gstm7
   Evidence: PMID 9380738, 12119004

58. glutathione transferase (2-hydroxyestrone-4-S-glutathione), EC 2.5.1.18
   2-hydroxyestrone-4-S-glutathione <=> estrone-2,3-quinone + GSH  (peroxisome)
   Genes: Mgst1 or Gsto2 or Gstp1 or Gstp2 or Mgst2 or Gstz1 or Gstt2 or Gstm2 or Gstm5 or Mgst3 or Gsto1 or Hpgds or Gstm4 or Gsta13 or Gsta1 or Gsta2 or Gsta5 or Gstk1 or Gstm7
   Evidence: PMID 9380738

59. glutathione transferase (4-hydroxyestrone-2-S-glutathione), EC 2.5.1.18
   4-hydroxyestrone-2-S-glutathione <=> estrone-3,4-quinone + GSH  (peroxisome)
   Genes: Mgst1 or Gsto2 or Gstp1 or Gstp2 or Mgst2 or Gstz1 or Gstt2 or Gstm2 or Gstm5 or Mgst3 or Gsto1 or Hpgds or Gstm4 or Gsta13 or Gsta1 or Gsta2 or Gsta5 or Gstk1 or Gstm7
   Evidence: PMID 9380738, 12119004

60. glutathione transferase (17beta-estradiol-3,4-quinone), EC 2.5.1.18
   17beta-estradiol-3,4-quinone + GSH <=> 4-hydroxy-17beta-estradiol-2-S-glutathione  (peroxisome)
   Genes: Mgst1 or Gsto2 or Gstp1 or Gstp2 or Mgst2 or Gstz1 or Gstt2 or Gstm2 or Gstm5 or Mgst3 or Gsto1 or Hpgds or Gstm4 or Gsta13 or Gsta1 or Gsta2 or Gsta5 or Gstk1 or Gstm7
   Evidence: PMID 12119004, 9380738

61. glutathione transferase (17beta-estradiol-2,3-quinone), EC 2.5.1.18
   17beta-estradiol-2,3-quinone + GSH <=> 2-hydroxy-17beta-estradiol-4-S-glutathione  (peroxisome)
   Genes: Mgst1 or Gsto2 or Gstp1 or Gstp2 or Mgst2 or Gstz1 or Gstt2 or Gstm2 or Gstm5 or Mgst3 or Gsto1 or Hpgds or Gstm4 or Gsta13 or Gsta1 or Gsta2 or Gsta5 or Gstk1 or Gstm7
   Evidence: PMID 9705753

62. glutathione transferase (17beta-estradiol-2,3-quinone), EC 2.5.1.18
   17beta-estradiol-2,3-quinone + GSH <=> 2-hydroxy-17beta-estradiol-1-S-glutathione  (peroxisome)
   Genes: Mgst1 or Gsto2 or Gstp1 or Gstp2 or Mgst2 or Gstz1 or Gstt2 or Gstm2 or Gstm5 or Mgst3 or Gsto1 or Hpgds or Gstm4 or Gsta13 or Gsta1 or Gsta2 or Gsta5 or Gstk1 or Gstm7
   Evidence: PMID 9380738

63. peroxidase (17beta-estradiol-3,4-semiquinone), EC 1.11.1.7, 1.11.1.8, 1.11.2.2
   17beta-estradiol-3,4-semiquinone + 2 H2O <=> 4-hydroxy-17beta-estradiol + H2O2  (lysosome)
   Genes: Mpo or Prdx6 or Epx or Lpo

64. 17beta-estradiol-3,4-semiquinone to 17beta-estradiol-3,4-quinone conversion
   17beta-estradiol-3,4-semiquinone + O2 => 17beta-estradiol-3,4-quinone + O2-  (cytosol)
   Evidence: PMID 9380738

65. peroxidase (17beta-estradiol-2,3-semiquinone), EC 1.11.1.7, 1.11.1.8, 1.11.2.2
   17beta-estradiol-2,3-semiquinone + 2 H2O <=> 2-hydroxyestradiol-17beta + H+ + H2O2  (lysosome)
   Genes: Mpo or Tpo or Prdx6 or Epx or Lpo

66. 17beta-estradiol-2,3-semiquinone to 17beta-estradiol-2,3-quinone conversion
   17beta-estradiol-2,3-semiquinone + O2 => 17beta-estradiol-2,3-quinone + H+ + O2-  (cytosol)
   Evidence: PMID 9380738

Subsystem: Estrogen metabolism